L-methionine biosynthesis via salvage pathway in Mariprofundus micogutta

Class: Amino-acid biosynthesis. Proteins placed by automatic annotation (unreviewed entries).

Sub-pathway: S-methyl-5-thio-alpha-D-ribose 1-phosphate from S-methyl-5'-thioadenosine (phosphorylase route)
Step 1 of 1: S-methyl-5'-thioadenosine phosphorylase (EC 2.4.2.28). Genes: mtnP (MMIC_P0783, A0A1L8CLQ6)
  S-methyl-5'-thioadenosine + phosphate = 5-(methylsulfanyl)-alpha-D-ribose 1-phosphate + adenine [RHEA:11852]

Sub-pathway: L-methionine from S-methyl-5-thio-alpha-D-ribose 1-phosphate
Step 1 of 6: S-methyl-5-thioribose-1-phosphate isomerase (EC 5.3.1.23). Genes: mtnA (MMIC_P2029, A0A1L8CQ45)
  5-(methylsulfanyl)-alpha-D-ribose 1-phosphate = 5-(methylsulfanyl)-D-ribulose 1-phosphate [RHEA:19989]
  5-deoxy-alpha-D-ribose 1-phosphate = 5-deoxy-D-ribulose 1-phosphate [RHEA:61296]
